RNA biosynthesis > organelle machinery > RNA polymerase activities > plastid-encoded RNA polymerase (PEP) complex > regulatory co-factor components > component TAC5
Daucus carota, MapMan bin assignment (PLAZA 5.0)

Identifier: 15.6.1.2.3.1
Parent bin: RNA biosynthesis > organelle machinery > RNA polymerase activities > plastid-encoded RNA polymerase (PEP) complex > regulatory co-factor components

Genes assigned to this bin (1):
- DCAR_026600
